Purine salvage in Desulfosarcina alkanivorans PL12

Genome GCF_009688945.1 (Thermodesulfobacteriota); 3 of 5 orthologous groups present.

- XapA, Purine nucleoside phosphorylase (COG0005; EC 2.4.2.1): DSCA_RS15560 (WP_231716505.1, 279 aa)
- Apt, Adenine/guanine phosphoribosyltransferases (COG0503; EC 2.4.2.7): DSCA_RS03800 (WP_155315166.1, 165 aa)
- HptA, Hypoxanthine-guanine phosphoribosyltransferase (COG0634; EC 2.4.2.8): DSCA_RS29720 (WP_155319883.1, 173 aa)
Not found in this genome: DeoD (COG0813), Hpt1 (COG2236)
